Fatty acid activation in Nocardiopsis sinuspersici UTMC102
Subsystem of EMBL GEMs Nocardiopsis sinuspersici UTMC102, a genome-scale metabolic model of Nocardiopsis sinuspersici UTMC102. It holds 3 reactions and 3 genes.
The model file names no subsystems; reactions are grouped by the subsystem or pathway that their identifiers have in BiGG, VMH, KEGG or MetaCyc, so a group may be only a fragment of its pathway.

1. Fatty acid  CoA ligase  hexadecanoate (FACOAL160), EC 6.2.1.3
   ATP + CoA + Hexadecanoate (n-C16:0) → AMP + Palmitoyl-CoA (n-C16:0CoA) + Diphosphate  (cytosol)
   Genes: WP_077691180.1 or WP_077691388.1 or WP_077692535.1

2. Fatty acid  CoA ligase  hexadecenoate (FACOAL161)
   ATP + CoA + Hexadecenoate (n-C16:1) → AMP + Hexadecenoyl-CoA (n-C16:1CoA) + Diphosphate  (cytosol)
   Genes: WP_077691388.1 or WP_077692535.1

3. Fatty acid  CoA ligase  octadecenoate (FACOAL181)
   ATP + CoA + Octadecenoate (n-C18:1) → AMP + Octadecenoyl-CoA (n-C18:1CoA) + Diphosphate  (cytosol)
   Genes: WP_077691388.1 or WP_077692535.1